Pathway: Glycerophospholipid metabolism - Zygosaccharomyces rouxii
KEGG pathway zro00564
Organism: Zygosaccharomyces rouxii (Eukaryotes > Fungi > Ascomycetes > Saccharomycetes)
The steps and any description are KEGG's general ones. This genome's genes are matched to them by orthology.
Class: Metabolism > Lipid metabolism

## Reactions
* CDP-choline => Phosphatidylcholine. CDP-choline + 1,2-Diacyl-sn-glycerol <=> CMP + Phosphatidylcholine (R01321, EC 2.7.8.2). Catalysed by diacylglycerol cholinephosphotransferase: ZYRO0G06226g.
* Phosphatidate => 1,2-Diacyl-sn-glycerol. Phosphatidate + H2O <=> 1,2-Diacyl-sn-glycerol + Orthophosphate (R02239, EC 3.1.3.4). Catalysed by phosphatidate phosphatase LPIN: ZYRO0A07370g; diacylglycerol diphosphate phosphatase / phosphatidate phosphatase: ZYRO0F17270g, ZYRO0G16610g.
* 1,2-Diacyl-sn-glycerol => Phosphatidate. CTP + 1,2-Diacyl-sn-glycerol <=> CDP + Phosphatidate (R09944, EC 2.7.1.174). Catalysed by diacylglycerol kinase (CTP): ZYRO0F12540g.
* Phosphatidylcholine => 1-Acyl-sn-glycero-3-phosphocholine. Phosphatidylcholine + H2O <=> 1-Acyl-sn-glycero-3-phosphocholine + Fatty acid (R01315, EC 3.1.1.4). Catalysed by TAG lipase / steryl ester hydrolase / phospholipase A2 / LPA acyltransferase: ZYRO0G14520g.
* 1-Acyl-sn-glycero-3-phosphocholine => Phosphatidylcholine. Acyl-CoA + 1-Acyl-sn-glycero-3-phosphocholine <=> CoA + Phosphatidylcholine (R01318, EC 2.3.1.23). Catalysed by lysophospholipid acyltransferase: ZYRO0D14212g.
* sn-Glycerol 3-phosphate <=> Glycerone phosphate. sn-Glycerol 3-phosphate + NAD+ <=> Glycerone phosphate + NADH + H+ (R00842, EC 1.1.1.8). Catalysed by glycerol-3-phosphate dehydrogenase (NAD+): ZYRO0A05390g.
* Acylglycerone phosphate => 1-Acyl-sn-glycerol 3-phosphate. 1-Acyl-sn-glycerol 3-phosphate + NADP+ <=> Acylglycerone phosphate + NADPH + H+ (R02756, EC 1.1.1.101). Catalysed by 1-acylglycerone phosphate reductase: ZYRO0A01408g.
* 1-Acyl-sn-glycerol 3-phosphate => Phosphatidate. Phosphatidate + CoA <=> 1-Acyl-sn-glycerol 3-phosphate + Acyl-CoA (R02241, EC 2.3.1.51). Catalysed by lysophosphatidate acyltransferase: ZYRO0B07326g; lysophospholipid acyltransferase: ZYRO0D14212g; TAG lipase / steryl ester hydrolase / phospholipase A2 / LPA acyltransferase: ZYRO0G14520g; 1-acylglycerol-3-phosphate O-acyltransferase: ZYRO0B04334g.
* sn-Glycerol 3-phosphate <=> Glycerone phosphate. sn-Glycerol 3-phosphate + FAD <=> Glycerone phosphate + FADH2 (R00848, EC 1.1.5.3). Catalysed by glycerol-3-phosphate dehydrogenase: ZYRO0B16522g.
* sn-Glycerol 3-phosphate => 1-Acyl-sn-glycerol 3-phosphate. sn-Glycerol 3-phosphate + Acyl-CoA <=> 1-Acyl-sn-glycerol 3-phosphate + CoA (R00851, EC 2.3.1.15). Catalysed by glycerol-3-phosphate O-acyltransferase / dihydroxyacetone phosphate acyltransferase: ZYRO0B15708g, ZYRO0G09834g.
* Phosphatidylethanolamine => 1-Acyl-sn-glycero-3-phosphoethanolamine. Phosphatidylethanolamine + H2O <=> 1-Acyl-sn-glycero-3-phosphoethanolamine + Fatty acid (R02053, EC 3.1.1.4). Catalysed by TAG lipase / steryl ester hydrolase / phospholipase A2 / LPA acyltransferase: ZYRO0G14520g.
* 1-Acyl-sn-glycero-3-phosphoethanolamine => Phosphatidylethanolamine. Phosphatidylethanolamine + CoA <=> 1-Acyl-sn-glycero-3-phosphoethanolamine + Acyl-CoA (R04480, EC 2.3.1.23). Catalysed by lysophospholipid acyltransferase: ZYRO0D14212g.
* Phosphatidylglycerol => 1,2-Diacyl-sn-glycerol + 1,2-Diacyl-sn-glycerol. Phosphatidylglycerol + H2O <=> 1,2-Diacyl-sn-glycerol + sn-Glycerol 3-phosphate (R02027, EC 3.1.4.-). Catalysed by phosphatidylglycerol phospholipase C: ZYRO0C13310g.
* 1-Acylglycerophosphoinositol => 1-Phosphatidyl-D-myo-inositol. Acyl-CoA + 1-Acylglycerophosphoinositol <=> CoA + 1-Phosphatidyl-D-myo-inositol (R09034, EC 2.3.1.-). Catalysed by lysophospholipid acyltransferase: ZYRO0D14212g.
* 1-Acyl-sn-glycero-3-phosphoserine => Phosphatidylserine. Acyl-CoA + 1-Acyl-sn-glycero-3-phosphoserine <=> CoA + Phosphatidylserine (R09035, EC 2.3.1.-). Catalysed by lysophospholipid acyltransferase: ZYRO0D14212g.
* 1-Acyl-sn-glycero-3-phosphoglycerol => Phosphatidylglycerol. Acyl-CoA + 1-Acyl-sn-glycero-3-phosphoglycerol <=> CoA + Phosphatidylglycerol (R09036, EC 2.3.1.-). Catalysed by lysophospholipid acyltransferase: ZYRO0D14212g.

## Compounds on the reference map, across all species
Acyl-CoA; L-Serine; Acetaldehyde; sn-Glycerol 3-phosphate; Glycerone phosphate; Choline; Phosphatidylcholine; Ethanolamine; CDP-diacylglycerol; CDP-choline; Phosphatidylglycerol; Ethanolamine phosphate; Phosphatidylethanolamine; Phosphatidate; CDP-glycerol; CDP-ethanolamine; Choline phosphate; sn-Glycerol 1-phosphate; 1,2-Diacyl-sn-glycerol; sn-Glycero-3-phosphocholine; 1-Acyl-sn-glycerol 3-phosphate; 1-Phosphatidyl-D-myo-inositol; N-Methylethanolamine phosphate; sn-Glycero-3-phosphoethanolamine; Phosphatidyl-N-methylethanolamine; Acetylcholine; Phosphatidylserine; Acylglycerone phosphate; 1-Acylglycerophosphoinositol; L-Serine-phosphoethanolamine; Phosphatidylglycerophosphate; 2-Acyl-sn-glycerol 3-phosphate; 1-Acyl-sn-glycero-3-phosphocholine; 2-Acyl-sn-glycero-3-phosphocholine; Phosphatidyl-N-dimethylethanolamine; 1-Acyl-sn-glycero-3-phosphoethanolamine; 3-(O-Geranylgeranyl)-sn-glycerol 1-phosphate; 2,3-Bis-(O-geranylgeranyl)-sn-glycerol 1-phosphate; 2-Acyl-sn-glycero-3-phosphoethanolamine; 2-Acyl-sn-glycero-3-phosphoserine; Aminoacyl-phosphatidylglycerol; Cardiolipin; Triethanolamine; Diethanolamine; Phosphodimethylethanolamine; CDP-2,3-bis-(O-geranylgeranyl)-sn-glycerol; 1-Acyl-sn-glycero-3-phosphoserine; 1-Acyl-sn-glycero-3-phosphoglycerol; Monolysocardiolipin; Diacylglycerylhomoserine; Diacylglyceryl-N,N,N-trimethylhomoserine; 2,3-Bis-(O-geranylgeranyl)-sn-glycero-1-phospho-L-serine; 2,3-Bis-(O-phytanyl)-sn-glycerol 1-phosphate; Heptaprenylglyceryl phosphate; Heptaprenylglycerol; Diacetylheptaprenylglycerol

## Modules complete in this genome
* Phosphatidylcholine (PC) biosynthesis, choline => PC (M00090)
* Phosphatidylcholine (PC) biosynthesis, PE => PC (M00091)
* Phosphatidylethanolamine (PE) biosynthesis, PA => PS => PE (M00093)

## Related pathways
* Glycolysis / Gluconeogenesis; Glycine, serine and threonine metabolism; Glycerolipid metabolism; Inositol phosphate metabolism; Glycosylphosphatidylinositol (GPI)-anchor biosynthesis; Ether lipid metabolism; Pyruvate metabolism
